# Cyanoamino acid metabolism - Mesomycoplasma moatsii
KEGG pathway mmoa00460
Organism: Mesomycoplasma moatsii (Prokaryotes > Bacteria > Mycoplasmatota > Mesomycoplasma)
Derived from the reference map by orthology, which does not show that the pathway is active here.
Only part of this genome's gene assignments is listed here.
Class: Metabolism > Metabolism of other amino acids

[Reactions]
  Glycine <=> L-Serine. 5,10-Methylenetetrahydrofolate + Glycine + H2O <=> Tetrahydrofolate + L-Serine (R00945, EC 2.1.2.1). Catalysed by glycine hydroxymethyltransferase: glyA (V5E84_02055).
